Organism: Caenorhabditis elegans
EC: 2.4.1.80

## Reactions catalysed
Ceramide (d18:1/18:0) + Uridine diphosphate glucose => Glucosylceramide + Uridine 5'-diphosphate

## Function
Catalyzes the first glycosylation step in glycosphingolipid biosynthesis, the transfer of glucose to ceramide. Seems to be the major active form in the nematode.

Enzyme or complex: Ceramide glucosyltransferase (Ceramide glucosyltransferase 3, cgt-3, UniProt Q8T3D8)